Organism: Cardamine hirsuta
Source: MapMan bin assignment (PLAZA 5.0)

Genes assigned to this bin (1):
- CARHR109870

MapMan bin: RNA processing > messenger ribonucleoparticle (mRNP) export > TREX/THO mRNP trafficking complex > THO subcomplex > component THOC6
Identifier: 16.10.1.1.5
Parent bin: RNA processing > messenger ribonucleoparticle (mRNP) export > TREX/THO mRNP trafficking complex > THO subcomplex
